Type VI secretion system in Leclercia adecarboxylata USDA-ARS-USMARC-60222

Genome GCF_001518835.1 (Gammaproteobacteria); 14 of 25 orthologous groups present.

- TssA, Type VI secretion system cap component TssA/VasJ/EvfE, contains ImpA_N domain (COG3515): APT61_RS09880 (WP_059307752.1, 528 aa), APT61_RS09905 (WP_059307757.1, 436 aa)
- TssB, Type VI secretion system sheath component TssB/VipA/Hcp2 (COG3516): APT61_RS09800 (WP_032611104.1, 163 aa)
- TssC, Type VI secretion system sheath component TssC/VipB (COG3517): APT61_RS09805 (WP_032611125.1, 511 aa)
- TssD, Type VI secretion system tube protein TssD/Hcp (COG3157): APT61_RS04670 (WP_032613656.1, 163 aa), APT61_RS09525 (WP_059307712.1, 163 aa), APT61_RS09825 (WP_032611100.1, 163 aa), APT61_RS10655 (WP_032610869.1, 160 aa), APT61_RS11595 (WP_059307982.1, 159 aa), APT61_RS19520 (WP_059308812.1, 159 aa), APT61_RS21960 (WP_032615593.1, 159 aa), APT61_RS22695 (WP_071886446.1, 159 aa), APT61_RS22940 (WP_071886475.1, 159 aa)
- TssE, Type VI secretion system baseplate component TssE (COG3518): APT61_RS09900 (WP_059307756.1, 147 aa)
- TssF, Type VI secretion system baseplate component TssF/VasA (COG3519): APT61_RS09885 (WP_059307753.1, 587 aa)
- TssG, Type VI secretion system baseplate component TssG (COG3520): APT61_RS09890 (WP_082697326.1, 365 aa)
- TssI, Type VI secretion system spike component VgrG/TssI (COG3501): APT61_RS10875 (WP_237024857.1, 798 aa)
- TssJ, Type VI secretion system outer membrane lipoprotein TssJ/VasD/EvfM/SciN (COG3521): APT61_RS09895 (WP_174521487.1, 178 aa)
- TssK, Type VI secretion system baseplate component TssK/ImpJ/VasE (COG3522): APT61_RS09810 (WP_059307742.1, 446 aa)
- TssL, Type VI secretion system membrane component TssL/VasF/DotU (COG3455): APT61_RS09815 (WP_032611102.1, 217 aa)
- TssM, Type VI secretion system membrane component TssM/ImcF/VasK (COG3523): APT61_RS09875 (WP_059307751.1, 1137 aa)
- PAAR, Type VI secretion system tip component, contains N-terminal Pro-Ala-Ala-Arg (PAAR) domain (COG4104): APT61_RS02955 (WP_167347876.1, 504 aa), APT61_RS10915 (WP_032618206.1, 85 aa), APT61_RS11065 (WP_059307907.1, 631 aa), APT61_RS19350 (WP_059308784.1, 187 aa), APT61_RS22680 (WP_071886443.1, 85 aa)
- VasL, Type VI secretion system-associated protein VasL/EvfB (COG6041): APT61_RS09905 (WP_059307757.1, 436 aa)
Not found in this genome: TssN (COG6047), TssO (COG6048), Fha1 (COG3456), TagF (COG3913), TagJ (COG4455), TagO (COG6040), Tai4 (COG6045), Tsi6 (COG6042), Tsi6 (COG6043), TsiV (COG6046), Tae4 (COG6044)
